Protein homeostasis > ubiquitin-proteasome system > ubiquitin-fold protein deconjugation > SUMO deconjugation > peptidase (DeSI)
Zoysia japonica ssp. nagirizaki, MapMan bin assignment (PLAZA 5.0)

Identifier: 19.2.3.2.5
Parent bin: Protein homeostasis > ubiquitin-proteasome system > ubiquitin-fold protein deconjugation > SUMO deconjugation

Genes assigned to this bin (2):
- Zjn_sc00007.1.g01150.1.sm.mkhc
- Zjn_sc00066.1.g01060.1.sm.mkhc
